Pathway: Glycine, serine and threonine metabolism - Mycolicibacillus koreensis
KEGG pathway mkr00260
Organism: Mycolicibacillus koreensis (Prokaryotes > Bacteria > Actinomycetota > Mycolicibacillus)
Genes are placed on KEGG's reference pathway by orthology. The organism may not use every step.
Class: Metabolism > Amino acid metabolism

[Threonine biosynthesis, aspartate => homoserine => threonine (module M00018, complete in this genome)]
1) L-Aspartate => 4-Phospho-L-aspartate. ATP + L-Aspartate <=> ADP + 4-Phospho-L-aspartate (R00480, EC 2.7.2.4). Catalysed by aspartate kinase: ask (MKOR_31960).
2) 4-Phospho-L-aspartate => L-Aspartate 4-semialdehyde. L-Aspartate 4-semialdehyde + Orthophosphate + NADP+ <=> 4-Phospho-L-aspartate + NADPH + H+ (R02291, EC 1.2.1.11). Catalysed by aspartate-semialdehyde dehydrogenase: asd (MKOR_31950).
3) L-Aspartate 4-semialdehyde <=> L-Homoserine. L-Homoserine + NAD+ <=> L-Aspartate 4-semialdehyde + NADH + H+ (R01773, EC 1.1.1.3). Catalysed by homoserine dehydrogenase: hom (MKOR_01400). Alternatively: L-Homoserine + NADP+ <=> L-Aspartate 4-semialdehyde + NADPH + H+ (R01775, EC 1.1.1.3). Catalysed by homoserine dehydrogenase: hom.
4) L-Homoserine => O-Phospho-L-homoserine. ATP + L-Homoserine <=> ADP + O-Phospho-L-homoserine (R01771, EC 2.7.1.39). Catalysed by homoserine kinase: thrB (MKOR_01420).
5) O-Phospho-L-homoserine => L-Threonine. O-Phospho-L-homoserine + H2O <=> L-Threonine + Orthophosphate (R01466, EC 4.2.3.1). Catalysed by threonine synthase: thrC (MKOR_01410).

[Ectoine biosynthesis, aspartate => ectoine (module M00033, complete in this genome)]
1) L-Aspartate => 4-Phospho-L-aspartate. Reaction R00480 (ask), as in step 1 of module M00018.
2) 4-Phospho-L-aspartate => L-Aspartate 4-semialdehyde. Reaction R02291 (asd), as in step 2 of module M00018.
3) L-Aspartate 4-semialdehyde => L-2,4-Diaminobutanoate. L-Glutamate + L-Aspartate 4-semialdehyde <=> 2-Oxoglutarate + L-2,4-Diaminobutanoate (R06977, EC 2.6.1.76). Catalysed by diaminobutyrate-2-oxoglutarate transaminase: MKOR_08600, ectB (MKOR_19760).
4) L-2,4-Diaminobutanoate => N(gamma)-Acetyldiaminobutyrate. L-2,4-Diaminobutanoate + Acetyl-CoA <=> N(gamma)-Acetyldiaminobutyrate + CoA (R06978, EC 2.3.1.178). Catalysed by L-2,4-diaminobutyric acid acetyltransferase: ectA (MKOR_19770).
5) N(gamma)-Acetyldiaminobutyrate => Ectoine. N(gamma)-Acetyldiaminobutyrate <=> H2O + Ectoine (R06979, EC 4.2.1.108). Catalysed by L-ectoine synthase: ectC (MKOR_19750).

[Serine biosynthesis, glycerate-3P => serine (module M00020, complete in this genome)]
1) 3-Phospho-D-glycerate <=> 3-Phosphonooxypyruvate. 3-Phospho-D-glycerate + NAD+ <=> 3-Phosphonooxypyruvate + NADH + H+ (R01513, EC 1.1.1.95). Catalysed by D-3-phosphoglycerate dehydrogenase / 2-oxoglutarate reductase: serA (MKOR_17620).
2) 3-Phosphonooxypyruvate <=> O-Phospho-L-serine. O-Phospho-L-serine + 2-Oxoglutarate <=> 3-Phosphonooxypyruvate + L-Glutamate (R04173, EC 2.6.1.52). Catalysed by phosphoserine aminotransferase: serC (MKOR_38180).
3) O-Phospho-L-serine => L-Serine. O-Phospho-L-serine + H2O <=> L-Serine + Orthophosphate (R00582, EC 3.1.3.3). Catalysed by phosphoserine phosphatase: serB (MKOR_18130).

[Glycine cleavage system (module M00621, complete in this genome)]
1) Glycine + Lipoylprotein <=> [Protein]-S8-aminomethyldihydrolipoyllysine + CO2 (R03425, EC 1.4.4.2). Catalysed by glycine cleavage system P protein (glycine dehydrogenase): gcvP (MKOR_08110).
2) [Protein]-S8-aminomethyldihydrolipoyllysine + Tetrahydrofolate <=> Dihydrolipoylprotein + 5,10-Methylenetetrahydrofolate + Ammonia (R04125, EC 2.1.2.10). Catalysed by glycine cleavage system T protein (aminomethyltransferase): gcvT (MKOR_05130).
3) Dihydrolipoylprotein => Lipoylprotein. Dihydrolipoylprotein + NAD+ <=> Lipoylprotein + NADH + H+ (R03815, EC 1.8.1.4). Catalysed by dihydrolipoyl dehydrogenase: lpdC (MKOR_25620).
4) From the substrate of step 2: Glycine + Tetrahydrofolate => Ammonia + 5,10-Methylenetetrahydrofolate. Glycine + Tetrahydrofolate + NAD+ <=> 5,10-Methylenetetrahydrofolate + Ammonia + CO2 + NADH + H+ (R01221, EC 1.4.1.27). Catalysed by glycine cleavage system P protein (glycine dehydrogenase): gcvP; dihydrolipoyl dehydrogenase: lpdC; glycine cleavage system T protein (aminomethyltransferase): gcvT; glycine cleavage system H protein: gcvH (MKOR_08160).

[Further reactions]
* Glycine <=> L-Serine. 5,10-Methylenetetrahydrofolate + Glycine + H2O <=> Tetrahydrofolate + L-Serine (R00945, EC 2.1.2.1). Catalysed by glycine hydroxymethyltransferase: glyA1 (MKOR_40330).
* L-Serine => Pyruvate. L-Serine <=> Pyruvate + Ammonia (R00220, EC 4.3.1.19). Catalysed by threonine dehydratase: ilvA (MKOR_09650).
* L-Serine + L-Homocysteine => L-Cystathionine. L-Serine + L-Homocysteine <=> L-Cystathionine + H2O (R01290, EC 4.2.1.22). Catalysed by cystathionine beta-synthase: MKOR_40170.
* Ectoine => 5-Hydroxyectoine. Ectoine + 2-Oxoglutarate + Oxygen <=> 5-Hydroxyectoine + Succinate + CO2 (R08050, EC 1.14.11.55). Catalysed by ectoine hydroxylase: thpD (MKOR_19740).
* Aminoacetone => Methylglyoxal. Aminoacetone + H2O + Oxygen <=> Methylglyoxal + Ammonia + Hydrogen peroxide (R02529, EC 1.4.3.4). Catalysed by monoamine oxidase: aofH (MKOR_40700).
* L-Threonine => 2-Oxobutanoate. L-Threonine <=> 2-Oxobutanoate + Ammonia (R00996, EC 4.3.1.19). Catalysed by threonine dehydratase: ilvA.
* L-Serine => L-Cysteine. L-Serine + Hydrogen sulfide <=> L-Cysteine + H2O (R00891, EC 4.2.1.22). Catalysed by cystathionine beta-synthase: MKOR_40170.
* L-Serine => Phosphatidylserine. CDP-diacylglycerol + L-Serine <=> CMP + Phosphatidylserine (R01800, EC 2.7.8.8). Catalysed by CDP-diacylglycerol---serine O-phosphatidyltransferase: pssA (MKOR_25960).
* L-Serine => L-Tryptophan. L-Serine + Indoleglycerol phosphate <=> L-Tryptophan + D-Glyceraldehyde 3-phosphate + H2O (R02722, EC 4.2.1.20). Catalysed by tryptophan synthase alpha chain: trpA (MKOR_09310); tryptophan synthase beta chain: trpB (MKOR_09320).
* D-Glycerate => 2-Phospho-D-glycerate. D-Glycerate + ATP <=> 2-Phospho-D-glycerate + ADP (R08572, EC 2.7.1.165). Catalysed by glycerate 2-kinase: MKOR_05190.
* 2-Phospho-D-glycerate <=> 3-Phospho-D-glycerate (R01518, EC 5.4.2.11). Catalysed by 2,3-bisphosphoglycerate-dependent phosphoglycerate mutase: gpmA (MKOR_25340).

[Modules complete in this genome]
* Serine biosynthesis, glycerate-3P => serine (M00020)
* Ectoine biosynthesis, aspartate => ectoine (M00033)
* Threonine biosynthesis, aspartate => homoserine => threonine (M00018)
* Glycine cleavage system (M00621)
